A KEGG organism pathway
Organism: Flagellimonas lutaonensis (Prokaryotes > Bacteria > Bacteroidota > Flagellimonas)
Genes are placed on KEGG's reference pathway by orthology. The organism may not use every step.

## Reactions
* L-Glutamate <=> Ammonia + 2-Oxoglutarate. L-Glutamate + NADP+ + H2O <=> 2-Oxoglutarate + Ammonia + NADPH + H+ (R00248, EC 1.4.1.13, 1.4.1.4). Catalysed by glutamate dehydrogenase (NADP+): VC82_1194; glutamate synthase (NADPH) large chain: VC82_844; glutamate synthase (NADPH) small chain: VC82_845.
* L-Glutamine + 2-Oxoglutarate => L-Glutamate. 2 L-Glutamate + NADP+ <=> L-Glutamine + 2-Oxoglutarate + NADPH + H+ (R00114, EC 1.4.1.13). Catalysed by glutamate synthase (NADPH) large chain: VC82_844; glutamate synthase (NADPH) small chain: VC82_845.
* L-Glutamate => L-Glutamine. ATP + L-Glutamate + Ammonia <=> ADP + Orthophosphate + L-Glutamine (R00253, EC 6.3.1.2). Catalysed by glutamine synthetase: VC82_523, VC82_524.
* L-Glutamine => Ammonia + L-Glutamate. L-Glutamine + H2O <=> L-Glutamate + Ammonia (R00256, EC 6.3.5.5). Catalysed by carbamoyl-phosphate synthase large subunit: VC82_67; carbamoyl-phosphate synthase small subunit: VC82_740.
* L-Glutamine => Carbamoyl phosphate. 2 ATP + L-Glutamine + HCO3- + H2O <=> 2 ADP + Orthophosphate + L-Glutamate + Carbamoyl phosphate (R00575, EC 6.3.5.5). Catalysed by carbamoyl-phosphate synthase large subunit: VC82_67; carbamoyl-phosphate synthase small subunit: VC82_740.
* 2-Oxoglutaramate => 2-Oxoglutarate. 2-Oxoglutaramate + H2O <=> 2-Oxoglutarate + Ammonia (R00269, EC 3.5.1.3). Catalysed by omega-amidase: VC82_1169.
* L-Glutamine => D-Glucosamine 6-phosphate. L-Glutamine + D-Fructose 6-phosphate <=> L-Glutamate + D-Glucosamine 6-phosphate (R00768, EC 2.6.1.16). Catalysed by glutamine---fructose-6-phosphate transaminase (isomerizing): VC82_1149.
* L-Glutamine => 5-Phosphoribosylamine. 5-Phosphoribosylamine + Diphosphate + L-Glutamate <=> L-Glutamine + 5-Phospho-alpha-D-ribose 1-diphosphate + H2O (R01072, EC 2.4.2.14). Catalysed by amidophosphoribosyltransferase: VC82_1256.
* (S)-1-Pyrroline-5-carboxylate <=> L-Glutamate. (S)-1-Pyrroline-5-carboxylate + NAD+ + 2 H2O <=> L-Glutamate + NADH + H+ (R00707, EC 1.2.1.88). Catalysed by 1-pyrroline-5-carboxylate dehydrogenase: VC82_2135.
* (S)-1-Pyrroline-5-carboxylate <=> L-Glutamate. (S)-1-Pyrroline-5-carboxylate + NADP+ + 2 H2O <=> L-Glutamate + NADPH + H+ (R00708, EC 1.2.1.88). Catalysed by 1-pyrroline-5-carboxylate dehydrogenase: VC82_2135.
* Pyruvate => L-Alanine. L-Alanine + NAD+ + H2O <=> Pyruvate + Ammonia + NADH + H+ (R00396, EC 1.4.1.1). Catalysed by alanine dehydrogenase: VC82_2732.
* 2-Oxosuccinamate => Oxaloacetate. 2-Oxosuccinamate + H2O <=> Oxaloacetate + Ammonia (R00348, EC 3.5.1.3). Catalysed by omega-amidase: VC82_1169.
* L-Aspartate <=> Oxaloacetate. L-Aspartate + 2-Oxoglutarate <=> Oxaloacetate + L-Glutamate (R00355, EC 2.6.1.1). Catalysed by aspartate aminotransferase: VC82_2130, VC82_2186.
* L-Asparagine => L-Aspartate. L-Asparagine + H2O <=> L-Aspartate + Ammonia (R00485, EC 3.5.1.1). Catalysed by L-asparaginase: VC82_1880.
* L-Aspartate <=> L-Asparagine. ATP + L-Aspartate + L-Glutamine + H2O <=> AMP + Diphosphate + L-Asparagine + L-Glutamate (R00578, EC 6.3.5.4). Catalysed by asparagine synthase (glutamine-hydrolysing): VC82_673.
* L-Aspartate => N6-(1,2-Dicarboxyethyl)-AMP. GTP + IMP + L-Aspartate <=> GDP + Orthophosphate + N6-(1,2-Dicarboxyethyl)-AMP (R01135, EC 6.3.4.4). Catalysed by adenylosuccinate synthase: VC82_279.
* N6-(1,2-Dicarboxyethyl)-AMP => Fumarate. N6-(1,2-Dicarboxyethyl)-AMP <=> Fumarate + AMP (R01083, EC 4.3.2.2). Catalysed by adenylosuccinate lyase: VC82_50.
* L-Aspartate => N-Carbamoyl-L-aspartate. Carbamoyl phosphate + L-Aspartate <=> Orthophosphate + N-Carbamoyl-L-aspartate (R01397, EC 2.1.3.2). Catalysed by aspartate carbamoyltransferase catalytic subunit: VC82_318.
* L-Aspartate => N-(L-Arginino)succinate. ATP + L-Citrulline + L-Aspartate <=> AMP + Diphosphate + N-(L-Arginino)succinate (R01954, EC 6.3.4.5). Catalysed by argininosuccinate synthase: VC82_1013.
* N-(L-Arginino)succinate => Fumarate. N-(L-Arginino)succinate <=> Fumarate + L-Arginine (R01086, EC 4.3.2.1). Catalysed by argininosuccinate lyase: VC82_1020.

The pathway described above: Alanine, aspartate and glutamate metabolism - Flagellimonas lutaonensis
KEGG pathway mlt00250
Class: Metabolism > Amino acid metabolism
